Protein pupylation in Nocardia brasiliensis ATCC 700358

Class: Protein modification. Proteins placed by automatic annotation (unreviewed entries).

Other members. Genes: pafA (O3I_026795, K0EU92)
